Organism: gamma proteobacterium HdN1, genome GCA_000198515.1 (Gammaproteobacteria); 6 of 11 orthologous groups of one pathway present.

- ThiC, 4-amino-2-methyl-5-hydroxymethylpyrimidine (HMP) synthase ThiC (COG0422; EC 4.1.99.17): HDN1F_28060 (CBL46389.1, 626 aa)
- ThiD, Hydroxymethylpyrimidine/phosphomethylpyrimidine kinase (COG0351; EC 2.7.1.49;EC 2.7.4.7): HDN1F_03100 (CBL43893.1, 280 aa)
- ThiS, Sulfur carrier protein ThiS (COG2104): HDN1F_36270 (CBL47210.1, 95 aa)
- ThiE, Thiamine monophosphate synthase (COG0352; EC 2.5.1.3): HDN1F_03090 (CBL43892.1, 208 aa), HDN1F_06810 (CBL44264.1, 326 aa)
- ThiG, Thiazole synthase ThiGH, ThiG subunit (COG2022; EC 2.8.1.10): HDN1F_36260 (CBL47209.1, 265 aa)
- ThiL, Thiamine monophosphate kinase (COG0611; EC 2.7.4.16): HDN1F_25460 (CBL46129.1, 331 aa)
Not found in this genome: ThiI (COG0301), ThiH (COG1060), ThiM (COG2145), ThiN (COG1564), ThiR (COG1992)

Pathway or system: Thiamine biosynthesis.
